Pathway: Apoptosis - fly - Ctenopharyngodon idella (grass carp)
KEGG pathway cide04214
Organism: Ctenopharyngodon idella (grass carp) (Eukaryotes > Animals > Fishes > Cypriniformes)
Genes are placed on KEGG's reference pathway by orthology. The organism may not use every step.
Class: Cellular Processes > Cell growth and death

Apoptosis, or programmed cell death, is a critical factor in homeostasis in all multicellular organisms, playing a crucial role in removing excess unwanted cells without stimulation of an immune response. Caspases are the central components of the apoptotic response. In Drosophila, Dark promotes activation of the initiator caspase Dronc. Drosophila inhibitor of apoptosis protein 1 (DIAP1) inhibits Dronc and the effector caspases Drice and Dcp-1. RHG family proteins such as Rpr, Hid, Grim, Sickle, and Jafrac-2 promote cell death, in part by disrupting DIAP1's ability to inhibit caspase activity. Proapoptotic proteins such as caspases and RHG proteins are regulated through multiple pathways. The Drosophila steroid hormone ecdysone mediates cell death by controling the up-regulation of a number of proapoptotic genes. Cytotoxic stress such as DNA damage can activate P53, which in turn induces the expression of RHG genes. Eiger can initiate cell death through an IAP-sensitive cell death pathway via JNK signaling. Hid, a member of the RHG family, is negatively regulated by the epidermal growth factor (EGF) receptor-dependent survival signaling and positively regulated by the tumor suppressors Hippo, Salvador, and Warts.

## Interactions and regulation (reference wiring, genes placed by orthology)
  elf2b/elf2a/elf1 induces expression of casp21/casp7.
  prdx4 inhibits xiap.
  xiap inhibits casp21/casp7.
  casp21/casp7 inhibits lmnl3/lmnb1/lmnb2, eif5 and parp1.
  eif2ak3 activates atf4b/atf4a.
  atf4b/atf4a inhibits and represses expression of xiap.
  127524653 [HTRA2] inhibits xiap.
  casp22 group (casp22, casp8, casp8l1, casp10, 127514777 [CASP8]) activates casp21/casp7.
  egfra/127506254 [EGFR] activates kras/zgc:55558.
  The complex of stk3 + sav1 + lats1/lats2 inhibits and represses expression of xiap.
  map3k5/si:ch211-1i11.3 indirectly activates mapk9 group (mapk9, mapk8b, mapk8a, 127503882 [JNK], 127524755 [JNK]).
  mapk9 group activates jun/june by phosphorylation.
  jun/june induces expression of dusp10.
  dusp10 inhibits mapk9 group.
  atm activates tp63.
  atr activates tp63.
  traf6 activates the complex of tab2 + map3k7.
  map3k7 activates map2k7 by phosphorylation.
  map2k7 activates mapk9 group by phosphorylation.

## Genes
  apaf1 (127510875): apoptotic protease-activating factor [K02084]
  boka (127514211): bcl-2-related ovarian killer protein homolog A isoform X1 [K02561]
  traf6 (127515905): TNF receptor-associated factor 6 [K03175; EC 2.3.2.27]
  eif5 (127501905): LOW QUALITY PROTEIN: eukaryotic translation initiation factor 5 [K03262]
  prdx4 (127513462): peroxiredoxin-4 [K03386; EC 1.11.1.24]
  egfra (127505760): epidermal growth factor receptor isoform X1 [K04361; EC 2.7.10.1]
  127506254: epidermal growth factor receptor-like [K04361; EC 2.7.10.1]
  mapk3 (127509562): mitogen-activated protein kinase 3 [K04371; EC 2.7.11.24]
  mapk1 (127513496): mitogen-activated protein kinase 1 isoform X1 [K04371; EC 2.7.11.24]
  atf4b (127508471): LOW QUALITY PROTEIN: activating transcription factor 4b [K04374]
  atf4a (127513836): cyclic AMP-dependent transcription factor ATF-4 [K04374]
  casp21 (127503329): caspase 7 [K04397; EC 3.4.22.60]
  casp7 (127523837): caspase 7 [K04397; EC 3.4.22.60]
  casp22 (127513314): caspase 8 [K04398; EC 3.4.22.61]
  casp8 (127514005): caspase 8 [K04398; EC 3.4.22.61]
  127514777: caspase 8 [K04398; EC 3.4.22.61]
  casp8l1 (127514801): caspase 8 [K04398; EC 3.4.22.61]
  casp10 (127519169): caspase 8 [K04398; EC 3.4.22.61]
  tab2 (127502214): TAK1-binding protein 2 [K04404]
  stk3 (127501360): serine/threonine-protein kinase 3 [K04412]
  si:ch211-1i11.3 (127497386): mitogen-activated protein kinase kinase kinase 5 isoform X1 [K04426; EC 2.7.11.25]
  map3k5 (127502840): mitogen-activated protein kinase kinase kinase 5 isoform X1 [K04426; EC 2.7.11.25]
  map3k7 (127502775): mitogen-activated protein kinase kinase kinase 7 isoform X1 [K04427; EC 2.7.11.25]
  map2k7 (127514659): dual specificity mitogen-activated protein kinase kinase 7 isoform X1 [K04431; EC 2.7.12.2]
  mapk9 (127503188): mitogen-activated protein kinase 9 [K04440; EC 2.7.11.24]
  127503882: mitogen-activated protein kinase 10 isoform X1 [K04440; EC 2.7.11.24]
  mapk8b (127523601): mitogen-activated protein kinase 8 isoform X1 [K04440; EC 2.7.11.24]
  127524755: mitogen-activated protein kinase 10-like isoform X1 [K04440; EC 2.7.11.24]
  mapk8a (127524923): mitogen-activated protein kinase 8 isoform X1 [K04440; EC 2.7.11.24]
  jun (127502688): transcription factor AP-1 [K04448]
  june (127513691): junE proto-oncogene, AP-1 transcription factor subunit [K04448]
  xiap (127525703): E3 ubiquitin-protein ligase XIAP isoform X1 [K04725; EC 2.3.2.27]
  aifm1 (127512388): apoptosis-inducing factor 1 [K04727; EC 1.-.-.-]
  atm (127496255): serine-protein kinase ATM [K04728; EC 2.7.11.1]
  tspo (127514038): translocator protein [K05770]
  mfn2 (127516943): mitofusin 2 [K06030; EC 3.6.5.-]
  atr (127499415): serine/threonine-protein kinase ATR [K06640; EC 2.7.11.1]
  lmnl3 (127505561): lamin B [K07611]
  lmnb1 (127520569): lamin B [K07611]
  lmnb2 (127521895): lamin B [K07611]
  kras (127506985): GTPase KRas [K07827]
  zgc:55558 (127508487): GTPase KRas [K07827]
  127524653: HtrA serine peptidase 2 [K08669; EC 3.4.21.108]
  127514699: cytochrome c [K08738]
  lats1 (127502273): serine/threonine-protein kinase LATS1 isoform X1 [K08791; EC 2.7.11.1]
  lats2 (127518646): serine/threonine-protein kinase LATS2 [K08791; EC 2.7.11.1]
  eif2ak3 (127525578): eukaryotic translation initiation factor 2-alpha kinase 3 [K08860; EC 2.7.11.1]
  elf2b (127509543): ETS-related transcription factor Elf-2b isoform X1 [K09428]
  elf2a (127525631): ETS-related transcription factor Elf-2a isoform X1 [K09428]
  elf1 (127525749): ETS-related transcription factor Elf-1 isoform X1 [K09428]
  tp63 (127514221): tumor protein 63 isoform X1 [K10149]
  birc6 (127498022): baculoviral IAP repeat-containing protein 6 isoform X1 [K10586; EC 2.3.2.23]
  sav1 (127525064): scaffold protein salvador [K16686]
  dnm1l (127506622): dynamin-1-like protein isoform X1 [K17065; EC 3.6.5.5]
  si:dkey-32e23.4 (127517085): dynamin-1-like protein isoform X1 [K17065; EC 3.6.5.5]
  dusp10 (127502543): dual specificity protein phosphatase 10 [K20216; EC 3.1.3.16, 3.1.3.48]
  parp1 (127502321): poly [ADP-ribose] polymerase 1 [K24070; EC 2.4.2.30]
